Organism: Odocoileus virginianus. Proteins placed by automatic annotation (unreviewed entries).

Member: leukotriene-A4 hydrolase (EC 3.3.2.6). Genes: LTA4H (A0A6J0Y3U6)
  leukotriene A4 + H2O = leukotriene B4 [RHEA:22324]

Pathway: leukotriene B4 biosynthesis (lipid metabolism) in Odocoileus virginianus.
